CMP-3-deoxy-D-manno-octulosonate biosynthesis in Rhodanobacter lindaniclasticus

Class: Nucleotide-sugar biosynthesis. Proteins placed by automatic annotation (unreviewed entries).

Sub-pathway: CMP-3-deoxy-D-manno-octulosonate from 3-deoxy-D-manno-octulosonate and CTP
Step 1 of 1: 3-deoxy-manno-octulosonate cytidylyltransferase (EC 2.7.7.38). Genes: kdsB (B1991_02555, A0A4V3UT71)
  3-deoxy-alpha-D-manno-oct-2-ulosonate + CTP = CMP-3-deoxy-beta-D-manno-octulosonate + diphosphate [RHEA:23448]
